1,4-dihydroxy-2-naphthoate biosynthesis in Vibrio viridaestus

Class: Quinol/quinone metabolism. Proteins placed by automatic annotation (unreviewed entries).

Sub-pathway: 1,4-dihydroxy-2-naphthoate from chorismate
Step 1 of 7: isochorismate synthase (EC 5.4.4.2). Genes: menF (EES38_06560, A0A3N9TK92)
  chorismate = isochorismate [RHEA:18985]
Step 2 of 7: 2-succinyl-5-enolpyruvyl-6-hydroxy-3-cyclohexene-1-carboxylic-acid synthase (EC 2.2.1.9). Genes: menD (EES38_06565, A0A3N9TJV3)
  isochorismate + 2-oxoglutarate + H(+) = 5-enolpyruvoyl-6-hydroxy-2-succinyl-cyclohex-3-ene-1-carboxylate + CO2 [RHEA:25593]
Step 3 of 7: 2-succinyl-6-hydroxy-2,4-cyclohexadiene-1-carboxylate synthase (EC 4.2.99.20). Genes: menH (EES38_06570, A0A3N9TKX9)
  5-enolpyruvoyl-6-hydroxy-2-succinyl-cyclohex-3-ene-1-carboxylate = (1R,6R)-6-hydroxy-2-succinyl-cyclohexa-2,4-diene-1-carboxylate + pyruvate [RHEA:25597]
Step 4 of 7: o-succinylbenzoate synthase (EC 4.2.1.113). Genes: menC (EES38_06580, A0A3N9TIX7)
  (1R,6R)-6-hydroxy-2-succinyl-cyclohexa-2,4-diene-1-carboxylate = 2-succinylbenzoate + H2O [RHEA:10196]
Step 6 of 7: 1,4-dihydroxy-2-naphthoyl-CoA synthase (EC 4.1.3.36). Genes: menB (EES38_06575, A0A3N9U7T6)
  2-succinylbenzoyl-CoA + H(+) = 1,4-dihydroxy-2-naphthoyl-CoA + H2O [RHEA:26562]
